Heme O biosynthesis in Aureibaculum algae

Class: Porphyrin-containing compound metabolism. Proteins placed by automatic annotation (unreviewed entries).

Sub-pathway: heme O from protoheme
Step 1 of 1: heme o synthase (EC 2.5.1.141). Genes: cyoE (FF125_03010, A0A5B7TPT0)
  heme b + (2E,6E)-farnesyl diphosphate + H2O = Fe(II)-heme o + diphosphate [RHEA:28070]
